Benzoate degradation - Gordonia rubripertincta
KEGG pathway gru00362
Organism: Gordonia rubripertincta (Prokaryotes > Bacteria > Actinomycetota > Gordonia)
The steps and any description are KEGG's general ones. This genome's genes are matched to them by orthology.
Class: Metabolism > Xenobiotics biodegradation and metabolism

## Catechol ortho-cleavage, catechol => 3-oxoadipate (module M00568, partly present)
Step 1: Catechol => cis,cis-Muconate. Catechol + Oxygen <=> cis,cis-Muconate (R00817, EC 1.13.11.1). Catalysed by catechol 1,2-dioxygenase: clcA1 (GCWB2_07645), clcA3 (GCWB2_20650).
Step 2: cis,cis-Muconate <=> (S)-5-Oxo-2,5-dihydrofuran-2-acetate. Reaction R06989. No gene is listed for this step.
Step 3: (S)-5-Oxo-2,5-dihydrofuran-2-acetate <=> 2-Oxo-2,3-dihydrofuran-5-acetate (R06990, EC 5.3.3.4). Catalysed by muconolactone D-isomerase: catC (GCWB2_20645).
Step 4: 2-Oxo-2,3-dihydrofuran-5-acetate => 3-Oxoadipate. 2-Oxo-2,3-dihydrofuran-5-acetate + H2O <=> 3-Oxoadipate (R02991, EC 3.1.1.24). Catalysed by 3-oxoadipate enol-lactonase: catD3 (GCWB2_20695), catD2 (GCWB2_16330).

## Further reactions
* 2-Hydroxycyclohexane-1-carbonyl-CoA => 2-Oxocyclohexane-1-carbonyl-CoA. 2-Hydroxycyclohexane-1-carbonyl-CoA + NAD+ <=> 2-Oxocyclohexane-1-carbonyl-CoA + NADH + H+ (R05582, EC 1.1.1.-). Catalysed by 2-hydroxycyclohexanecarboxyl-CoA dehydrogenase: fabG14 (GCWB2_09930), bdhA (GCWB2_02190), fabG8 (GCWB2_06305).
* 2-Hydroxy-2,4-pentadienoate => 4-Hydroxy-2-oxopentanoate. 2-Hydroxy-2,4-pentadienoate + H2O <=> 4-Hydroxy-2-oxopentanoate (R02601, EC 4.2.1.80). Catalysed by 2-keto-4-pentenoate hydratase: mhpD (GCWB2_17420), tesE1 (GCWB2_04115).
* 4-Hydroxy-2-oxopentanoate => Acetaldehyde + Pyruvate. Acetaldehyde + Pyruvate <=> 4-Hydroxy-2-oxopentanoate (R00750, EC 4.1.3.39). Catalysed by 4-hydroxy 2-oxovalerate aldolase: mhpE (GCWB2_17410), GCWB2_04125.
* Acetaldehyde <=> Acetyl-CoA. Acetaldehyde + CoA + NAD+ <=> Acetyl-CoA + NADH + H+ (R00228, EC 1.2.1.10). Catalysed by acetaldehyde dehydrogenase: mhpF2 (GCWB2_17415), mhpF1 (GCWB2_04120).
* 2-Hydroxymuconate <=> gamma-Oxalocrotonate (R03966, EC 5.3.2.6). Catalysed by 4-oxalocrotonate tautomerase: dmpI (GCWB2_09830).
* 3-Oxoadipyl-CoA => Succinyl-CoA + Acetyl-CoA. Succinyl-CoA + Acetyl-CoA <=> CoA + 3-Oxoadipyl-CoA (R00829, EC 2.3.1.16). Catalysed by acetyl-CoA acyltransferase: fadA1 (GCWB2_01690), fadA5 (GCWB2_11040), thlA1 (GCWB2_06295), fadA3 (GCWB2_07540), fadA6 (GCWB2_11795), paaJ1 (GCWB2_02155), fadA8 (GCWB2_19945), pcaF (GCWB2_20045).
* 2-Carboxy-2,5-dihydro-5-oxofuran-2-acetate <=> 2-Oxo-2,3-dihydrofuran-5-acetate. 2-Carboxy-2,5-dihydro-5-oxofuran-2-acetate <=> 2-Oxo-2,3-dihydrofuran-5-acetate + CO2 (R03470, EC 4.1.1.44). Catalysed by 4-carboxymuconolactone decarboxylase: GCWB2_19445.
* 3-Hydroxypimeloyl-CoA => 3-Oxopimeloyl-CoA. 3-Hydroxypimeloyl-CoA + NAD+ <=> 3-Oxopimeloyl-CoA + NADH + H+ (R05305, EC 1.1.1.35). Catalysed by 3-hydroxyacyl-CoA dehydrogenase / enoyl-CoA hydratase / 3-hydroxybutyryl-CoA epimerase: fadJ2 (GCWB2_22330), fadJ1 (GCWB2_01960).
* 3-Oxopimeloyl-CoA => Glutaryl-CoA. 3-Oxopimeloyl-CoA + CoA <=> Glutaryl-CoA + Acetyl-CoA (R05586, EC 2.3.1.16). Catalysed by acetyl-CoA acyltransferase: fadA1, fadA5, thlA1, fadA3, fadA6, paaJ1, fadA8, pcaF.
* Glutaryl-CoA => Crotonoyl-CoA. Glutaryl-CoA + Electron-transferring flavoprotein <=> Crotonoyl-CoA + Reduced electron-transferring flavoprotein + CO2 (R02488, EC 1.3.8.6). Catalysed by glutaryl-CoA dehydrogenase: mmgC23 (GCWB2_20880).
* Crotonoyl-CoA => (S)-3-Hydroxybutanoyl-CoA. (S)-3-Hydroxybutanoyl-CoA <=> Crotonoyl-CoA + H2O (R03026, EC 4.2.1.17). Catalysed by enoyl-CoA hydratase: echA13 (GCWB2_20710), GCWB2_11715, GCWB2_04110, GCWB2_17030; 3-hydroxyacyl-CoA dehydrogenase / enoyl-CoA hydratase / 3-hydroxybutyryl-CoA epimerase: fadJ2, fadJ1.
* (S)-3-Hydroxybutanoyl-CoA => Acetoacetyl-CoA. (S)-3-Hydroxybutanoyl-CoA + NADP+ <=> Acetoacetyl-CoA + NADPH + H+ (R01976, EC 1.1.1.157). Catalysed by 3-hydroxybutyryl-CoA dehydrogenase: fadB3 (GCWB2_23965), fadB1 (GCWB2_03540), fadB2 (GCWB2_20550).
* Acetoacetyl-CoA => Acetyl-CoA. 2 Acetyl-CoA <=> CoA + Acetoacetyl-CoA (R00238, EC 2.3.1.16, 2.3.1.9). Catalysed by acetyl-CoA C-acetyltransferase: caiD10 (GCWB2_17405), fadI2 (GCWB2_22040), GCWB2_09515, fadA9 (GCWB2_22335), fadA2 (GCWB2_01965), paaJ1, GCWB2_02240, GCWB2_02250, GCWB2_19925, fadA8, pcaF, GCWB2_03185, thlA2 (GCWB2_07565), GCWB2_11735, fadA7 (GCWB2_11895), fadA4 (GCWB2_08055), bktB1 (GCWB2_20700), bktB2 (GCWB2_20935); acetyl-CoA acyltransferase: fadA1, fadA5, thlA1, fadA3, fadA6, paaJ1, fadA8, pcaF.
* 3-Hydroxybenzoate => 2,5-Dihydroxybenzoate. 3-Hydroxybenzoate + Oxygen + NADH + H+ <=> 2,5-Dihydroxybenzoate + NAD+ + H2O (R02589, EC 1.14.13.24). Catalysed by 3-hydroxybenzoate 6-monooxygenase: mhbM (GCWB2_11220).
* Benzoate => (1R,6S)-1,6-Dihydroxycyclohexa-2,4-diene-1-carboxylate. Benzoate + NADH + H+ + Oxygen <=> (1R,6S)-1,6-Dihydroxycyclohexa-2,4-diene-1-carboxylate + NAD+ (R05621, EC 1.14.12.10). Catalysed by benzoate/toluate 1,2-dioxygenase subunit alpha: cbdA2 (GCWB2_11195), cbdA4 (GCWB2_20665); benzoate/toluate 1,2-dioxygenase subunit beta: cbdB1 (GCWB2_11190), cbdB3 (GCWB2_20670); benzoate/toluate 1,2-dioxygenase reductase component: benC1 (GCWB2_11185), benC2 (GCWB2_20675).
* Benzoate => (1R,6S)-1,6-Dihydroxycyclohexa-2,4-diene-1-carboxylate. Benzoate + NADPH + H+ + Oxygen <=> (1R,6S)-1,6-Dihydroxycyclohexa-2,4-diene-1-carboxylate + NADP+ (R05622, EC 1.14.12.10). Catalysed by benzoate/toluate 1,2-dioxygenase subunit alpha: cbdA2, cbdA4; benzoate/toluate 1,2-dioxygenase subunit beta: cbdB1, cbdB3; benzoate/toluate 1,2-dioxygenase reductase component: benC1, benC2.
